Pathway: Porphyrin metabolism - Mycolicibacterium alvei
KEGG pathway malv00860
Organism: Mycolicibacterium alvei (Prokaryotes > Bacteria > Actinomycetota > Mycolicibacterium)
The steps and any description are KEGG's general ones. This genome's genes are matched to them by orthology.
Only part of this genome's gene assignments is listed here.
Class: Metabolism > Metabolism of cofactors and vitamins

Porphyrins are a group of chemical compounds with the backbone ring structure consisting of four linked pyrrole units. Metal complexes of porphyrins, as well as those of corrinoids with the one-carbon shorter ring structure, play important biological roles. They include iron-containing heme, magnesium-containing chlorophyll, nickel-containing coenzyme F430 and cobalt-containing cobamide (such as vitamin B12 coenzyme) as shown in this map.

## Cobalamin biosynthesis, cobyrinate a,c-diamide => cobalamin (module M00122, complete in this genome)
1) Cob(II)yrinate a,c diamide => Adenosyl cobyrinate a,c diamide. 2 ATP + 2 Cob(II)yrinate a,c diamide + [Reduced NADPH---hemoprotein reductase] <=> 2 Triphosphate + 2 Adenosyl cobyrinate a,c diamide + [Oxidized NADPH---hemoprotein reductase] (R12184, EC 2.5.1.17). Catalysed by cob(I)alamin adenosyltransferase: MALV_51120; cob(I)alamin adenosyltransferase: cobO (MALV_13980).
2) Adenosyl cobyrinate a,c diamide => Adenosyl cobyrinate hexaamide. Adenosyl cobyrinate a,c diamide + 4 L-Glutamine + 4 ATP + 4 H2O <=> Adenosyl cobyrinate hexaamide + 4 L-Glutamate + 4 Orthophosphate + 4 ADP (R05225, EC 6.3.5.10). Catalysed by adenosylcobyric acid synthase: cobQ (MALV_14180).
3) Adenosyl cobyrinate hexaamide => Adenosyl cobinamide. ATP + Adenosyl cobyrinate hexaamide + (R)-1-Aminopropan-2-ol <=> ADP + Orthophosphate + Adenosyl cobinamide (R07302, EC 6.3.1.10). Catalysed by adenosylcobinamide-phosphate synthase: cobD (MALV_02390).
4) Adenosyl cobinamide => Adenosyl cobinamide phosphate. Adenosyl cobinamide + ATP <=> Adenosyl cobinamide phosphate + ADP (R05221, EC 2.7.1.156). Catalysed by adenosylcobinamide kinase / adenosylcobinamide-phosphate guanylyltransferase: cobU (MALV_02830), MALV_28420. Alternatively: Adenosyl cobinamide + GTP <=> Adenosyl cobinamide phosphate + GDP (R06558, EC 2.7.1.156). Catalysed by adenosylcobinamide kinase / adenosylcobinamide-phosphate guanylyltransferase: cobU, MALV_28420.
* Alternative to steps 3-4: Adenosyl cobyrinate hexaamide => Adenosyl cobinamide phosphate. Adenosyl cobyrinate hexaamide + D-1-Aminopropan-2-ol O-phosphate + ATP <=> Adenosyl cobinamide phosphate + ADP + Orthophosphate (R06529, EC 6.3.1.10). Catalysed by adenosylcobinamide-phosphate synthase: cobD.
5) Adenosyl cobinamide phosphate => Adenosine-GDP-cobinamide. Adenosyl cobinamide phosphate + GTP <=> Adenosine-GDP-cobinamide + Diphosphate (R05222, EC 2.7.7.62). Catalysed by adenosylcobinamide kinase / adenosylcobinamide-phosphate guanylyltransferase: cobU, MALV_28420.
6) New starting compound: Dimethylbenzimidazole => N1-(5-Phospho-alpha-D-ribosyl)-5,6-dimethylbenzimidazole. Nicotinate D-ribonucleotide + Dimethylbenzimidazole <=> Nicotinate + N1-(5-Phospho-alpha-D-ribosyl)-5,6-dimethylbenzimidazole + H+ (R04148, EC 2.4.2.21). Catalysed by nicotinate-nucleotide--dimethylbenzimidazole phosphoribosyltransferase: cobT (MALV_02820).
7) N1-(5-Phospho-alpha-D-ribosyl)-5,6-dimethylbenzimidazole => alpha-Ribazole. N1-(5-Phospho-alpha-D-ribosyl)-5,6-dimethylbenzimidazole + H2O <=> alpha-Ribazole + Orthophosphate (R04594, EC 3.1.3.73). Catalysed by ribonuclease H / adenosylcobalamin/alpha-ribazole phosphatase: MALV_02460.
8) Adenosine-GDP-cobinamide + alpha-Ribazole => Cobamide coenzyme. Cobamide coenzyme + GMP <=> Adenosine-GDP-cobinamide + alpha-Ribazole (R05223, EC 2.7.8.26). Catalysed by adenosylcobinamide-GDP ribazoletransferase: cobS (MALV_02810).

## Heme biosynthesis, bacteria, glutamyl-tRNA => coproporphyrin III => heme (module M00926, complete in this genome)
1) L-Glutamyl-tRNA(Glu) => (S)-4-Amino-5-oxopentanoate. L-Glutamyl-tRNA(Glu) + NADPH + H+ <=> (S)-4-Amino-5-oxopentanoate + tRNA(Glu) + NADP+ (R04109, EC 1.2.1.70). Catalysed by glutamyl-tRNA reductase: hemA (MALV_27370).
2) (S)-4-Amino-5-oxopentanoate => 5-Aminolevulinate. 5-Aminolevulinate <=> (S)-4-Amino-5-oxopentanoate (R02272, EC 5.4.3.8). Catalysed by glutamate-1-semialdehyde 2,1-aminomutase: hemL (MALV_27170).
3) 5-Aminolevulinate => Porphobilinogen. 2 5-Aminolevulinate <=> Porphobilinogen + 2 H2O (R00036, EC 4.2.1.24). Catalysed by porphobilinogen synthase: hemB (MALV_27340).
4) Porphobilinogen => Hydroxymethylbilane. 4 Porphobilinogen + H2O <=> Hydroxymethylbilane + 4 Ammonia (R00084, EC 2.5.1.61). Catalysed by hydroxymethylbilane synthase: hemC (MALV_27360).
5) Hydroxymethylbilane => Uroporphyrinogen III. Hydroxymethylbilane <=> Uroporphyrinogen III + H2O (R03165, EC 4.2.1.75). Catalysed by uroporphyrinogen-III synthase: MALV_32290; uroporphyrinogen III methyltransferase / synthase: hemD (MALV_27350).
6) Uroporphyrinogen III => Coproporphyrinogen III. Uroporphyrinogen III <=> Coproporphyrinogen III + 4 CO2 (R03197, EC 4.1.1.37). Catalysed by uroporphyrinogen decarboxylase: hemE (MALV_12250).
7) Coproporphyrinogen III => Coproporphyrin III. Coproporphyrinogen III + 3 Oxygen <=> Coproporphyrin III + 3 Hydrogen peroxide (R04178, EC 1.3.3.15). Catalysed by protoporphyrinogen/coproporphyrinogen III oxidase: hemG (MALV_12240).
8) Coproporphyrin III => Fe-coproporphyrin III. Fe-coproporphyrin III + 2 H+ <=> Coproporphyrin III + Fe2+ (R11329, EC 4.99.1.9). Catalysed by protoporphyrin/coproporphyrin ferrochelatase: hemH (MALV_10020).
9) Fe-coproporphyrin III => Heme. Fe-coproporphyrin III + 2 Hydrogen peroxide <=> Heme + 2 CO2 + 4 H2O (R11522, EC 1.3.98.5). Catalysed by hydrogen peroxide-dependent heme synthase: MALV_12230.

## Siroheme biosynthesis, glutamyl-tRNA => siroheme (module M00846, complete in this genome)
1) L-Glutamyl-tRNA(Glu) => (S)-4-Amino-5-oxopentanoate. Reaction R04109 (hemA), as in step 1 of module M00926.
2) (S)-4-Amino-5-oxopentanoate => 5-Aminolevulinate. Reaction R02272 (hemL), as in step 2 of module M00926.
3) 5-Aminolevulinate => Porphobilinogen. Reaction R00036 (hemB), as in step 3 of module M00926.
4) Porphobilinogen => Hydroxymethylbilane. Reaction R00084 (hemC), as in step 4 of module M00926.
5) Hydroxymethylbilane => Uroporphyrinogen III. Reaction R03165 (MALV_32290, hemD), as in step 5 of module M00926.
6) Uroporphyrinogen III => Precorrin 2. 2 S-Adenosyl-L-methionine + Uroporphyrinogen III <=> 2 S-Adenosyl-L-homocysteine + Precorrin 2 (R03194, EC 2.1.1.107). Catalysed by uroporphyrin-III C-methyltransferase / precorrin-2 dehydrogenase / sirohydrochlorin ferrochelatase: cobA (MALV_13960); uroporphyrinogen III methyltransferase / synthase: hemD.
7) Precorrin 2 => Sirohydrochlorin. Precorrin 2 + NAD+ <=> Sirohydrochlorin + NADH + H+ (R03947, EC 1.3.1.76). Catalysed by uroporphyrin-III C-methyltransferase / precorrin-2 dehydrogenase / sirohydrochlorin ferrochelatase: cobA.
8) Sirohydrochlorin => Siroheme. Siroheme + 2 H+ <=> Fe2+ + Sirohydrochlorin (R02864, EC 4.99.1.4). Catalysed by uroporphyrin-III C-methyltransferase / precorrin-2 dehydrogenase / sirohydrochlorin ferrochelatase: cobA.

## Cobalamin biosynthesis, aerobic, uroporphyrinogen III => precorrin 2 => cobyrinate a,c-diamide (module M00925, partly present)
1) Uroporphyrinogen III => Precorrin 2. Reaction R03194 (cobA, hemD), as in step 6 of module M00846.
2) Precorrin 2 => Precorrin 3A. S-Adenosyl-L-methionine + Precorrin 2 <=> S-Adenosyl-L-homocysteine + Precorrin 3A + H+ (R03948, EC 2.1.1.130). Catalysed by precorrin-2 C20-methyltransferase / precorrin-3B C17-methyltransferase: MALV_04160.
3) Precorrin 3A => Precorrin 3B. Precorrin 3A + Oxygen + NADH + H+ <=> Precorrin 3B + NAD+ + H2O (R05217, EC 1.14.13.83). Catalysed by precorrin-3B synthase: cobG (MALV_04180).
4) Precorrin 3B => Precorrin 4. S-Adenosyl-L-methionine + Precorrin 3B <=> S-Adenosyl-L-homocysteine + Precorrin 4 (R05180, EC 2.1.1.131). Catalysed by precorrin-2 C20-methyltransferase / precorrin-3B C17-methyltransferase: MALV_04160.
5) Precorrin 4 => Precorrin 5. S-Adenosyl-L-methionine + Precorrin 4 <=> S-Adenosyl-L-homocysteine + Precorrin 5 (R05181, EC 2.1.1.133). Catalysed by precorrin-4/cobalt-precorrin-4 C11-methyltransferase: cobM (MALV_04110).
6) Precorrin 5 => Precorrin 6X. Precorrin 6X + Acetate + S-Adenosyl-L-homocysteine <=> Precorrin 5 + S-Adenosyl-L-methionine + H2O (R05219, EC 2.1.1.152). Catalysed by precorrin-6A synthase: cobF (MALV_45940).
7) Precorrin 6X => Precorrin 6Y. Precorrin 6Y + NADP+ <=> Precorrin 6X + NADPH + H+ (R05150, EC 1.3.1.54). Catalysed by precorrin-6A/cobalt-precorrin-6A reductase: cobK (MALV_04120).
8) Precorrin 6Y => Precorrin 8X. 2 S-Adenosyl-L-methionine + Precorrin 6Y <=> 2 S-Adenosyl-L-homocysteine + Precorrin 8X + CO2 (R05149, EC 2.1.1.132). Catalysed by precorrin-6B C5,15-methyltransferase / cobalt-precorrin-6B C5,C15-methyltransferase: cobL (MALV_04100).
9) Precorrin 8X <=> Hydrogenobyrinate (R05177, EC 5.4.99.61). Catalysed by precorrin-8X/cobalt-precorrin-8 methylmutase: cobH (MALV_04170).
10) Hydrogenobyrinate => Hydrogenobyrinate a,c diamide. Hydrogenobyrinate + 2 L-Glutamine + 2 ATP + 2 H2O <=> Hydrogenobyrinate a,c diamide + 2 Orthophosphate + 2 L-Glutamate + 2 ADP (R05224, EC 6.3.5.9). Catalysed by cobyrinic acid a,c-diamide synthase: cobB_2 (MALV_13970).
11) Hydrogenobyrinate a,c diamide => Cob(II)yrinate a,c diamide. Hydrogenobyrinate a,c diamide + Cobalt ion + ATP + H2O <=> Cob(II)yrinate a,c diamide + Orthophosphate + ADP + H+ (R05227, EC 6.6.1.2). Catalysed by cobaltochelatase CobN: cobN (MALV_04190).

## Heme biosynthesis, plants and bacteria, glutamate => heme (module M00121, partly present)
1) L-Glutamate => L-Glutamyl-tRNA(Glu). tRNA(Glu) + L-Glutamate + ATP <=> L-Glutamyl-tRNA(Glu) + Diphosphate + AMP (R05578, EC 6.1.1.17). Catalysed by glutamyl-tRNA synthetase: gltX_1 (MALV_15710), gltX_2 (MALV_39450).
2) L-Glutamyl-tRNA(Glu) => (S)-4-Amino-5-oxopentanoate. Reaction R04109 (hemA), as in step 1 of module M00926.
3) (S)-4-Amino-5-oxopentanoate => 5-Aminolevulinate. Reaction R02272 (hemL), as in step 2 of module M00926.
4) 5-Aminolevulinate => Porphobilinogen. Reaction R00036 (hemB), as in step 3 of module M00926.
5) Porphobilinogen => Hydroxymethylbilane. Reaction R00084 (hemC), as in step 4 of module M00926.
6) Hydroxymethylbilane => Uroporphyrinogen III. Reaction R03165 (MALV_32290, hemD), as in step 5 of module M00926.
7) Uroporphyrinogen III => Coproporphyrinogen III. Reaction R03197 (hemE), as in step 6 of module M00926.
8) Coproporphyrinogen III => Protoporphyrinogen IX. Reaction R03220 or R06895.
9) Protoporphyrinogen IX => Protoporphyrin. Protoporphyrinogen IX + 3 Oxygen <=> Protoporphyrin + 3 Hydrogen peroxide (R03222, EC 1.3.3.4). Catalysed by protoporphyrinogen/coproporphyrinogen III oxidase: hemG.
10) Protoporphyrin => Heme. Protoporphyrin + Fe2+ <=> Heme + 2 H+ (R00310, EC 4.98.1.1). Catalysed by protoporphyrin/coproporphyrin ferrochelatase: hemH.

## Further reactions
* Cobalt-sirohydrochlorin => Cobalt-factor III. Cobalt-sirohydrochlorin + S-Adenosyl-L-methionine <=> Cobalt-factor III + S-Adenosyl-L-homocysteine (R05808, EC 2.1.1.151). Catalysed by precorrin-2 C20-methyltransferase / precorrin-3B C17-methyltransferase: MALV_04160.
* Cobalt-precorrin 4 => Cobalt-precorrin 5A. Cobalt-precorrin 4 + S-Adenosyl-L-methionine <=> Cobalt-precorrin 5A + S-Adenosyl-L-homocysteine (R05810, EC 2.1.1.271). Catalysed by precorrin-4/cobalt-precorrin-4 C11-methyltransferase: cobM.
* Cobalt-precorrin 6 => Cobalt-dihydro-precorrin 6. Cobalt-precorrin 6 + NADH + H+ <=> Cobalt-dihydro-precorrin 6 + NAD+ (R05812, EC 1.3.1.106). Catalysed by precorrin-6A/cobalt-precorrin-6A reductase: cobK.
* Cobalt-dihydro-precorrin 6 => Cobalt-precorrin 7. Cobalt-dihydro-precorrin 6 + S-Adenosyl-L-methionine <=> Cobalt-precorrin 7 + S-Adenosyl-L-homocysteine + CO2 (R07774, EC 2.1.1.196). Catalysed by precorrin-6B C5,15-methyltransferase / cobalt-precorrin-6B C5,C15-methyltransferase: cobL.
* Cobalt-precorrin 7 => Cobalt-precorrin 8. Cobalt-precorrin 7 + S-Adenosyl-L-methionine <=> Cobalt-precorrin 8 + S-Adenosyl-L-homocysteine (R07775, EC 2.1.1.289). Catalysed by precorrin-6B C5,15-methyltransferase / cobalt-precorrin-6B C5,C15-methyltransferase: cobL.
* Cobalt-precorrin 8 <=> Cobyrinate (R05814, EC 5.4.99.60). Catalysed by precorrin-8X/cobalt-precorrin-8 methylmutase: cobH.
* Cobyrinate => Cob(II)yrinate a,c diamide. Cobyrinate + 2 L-Glutamine + 2 ATP + 2 H2O <=> Cob(II)yrinate a,c diamide + 2 L-Glutamate + 2 ADP + 2 Orthophosphate (R05815, EC 6.3.5.11). Catalysed by cobyrinic acid a,c-diamide synthase: cobB_2.
* Cob(I)yrinate a,c diamide => Adenosyl cobyrinate a,c diamide. Cob(I)yrinate a,c diamide + ATP <=> Adenosyl cobyrinate a,c diamide + Triphosphate (R05220, EC 2.5.1.17). Catalysed by cob(I)alamin adenosyltransferase: MALV_51120; cob(I)alamin adenosyltransferase: cobO.
* Uroporphyrinogen I => Coproporphyrinogen I. Uroporphyrinogen I <=> Coproporphyrinogen I + 4 CO2 (R04972, EC 4.1.1.37). Catalysed by uroporphyrinogen decarboxylase: hemE.
* Protoporphyrin => Magnesium protoporphyrin. ATP + Protoporphyrin + Magnesium cation + H2O <=> ADP + Orthophosphate + Magnesium protoporphyrin + 2 H+ (R03877, EC 6.6.1.1). Catalysed by magnesium chelatase subunit D: MALV_13990; magnesium chelatase subunit I: MALV_46290.
* Fe2+ => Fe3+. Oxygen + 4 Fe2+ + 4 H+ <=> 4 Fe3+ + 2 H2O (R00078, EC 1.16.3.1). Catalysed by bacterioferritin: bfr (MALV_06680); bacterioferritin B: bfrB (MALV_38380); multicopper oxidase: MALV_20400.
* Biliverdin => Bilirubin. Bilirubin + Oxidised coenzyme F420-(gamma-Glu)n <=> Biliverdin + Reduced coenzyme F420-(gamma-Glu)n (R12481, EC 1.3.98.-). Catalysed by F420H(2)-dependent biliverdin reductase: MALV_04070.
* Heme => Heme O. Heme + H2O + trans,trans-Farnesyl diphosphate <=> Heme O + Diphosphate (R07411, EC 2.5.1.141). Catalysed by heme o synthase: ctaB (MALV_10330).
* Heme O => Heme A. Heme O + H2O + 2 Acceptor <=> Heme A + 2 Reduced acceptor (R07412, EC 1.17.99.9). Catalysed by heme a synthase: MALV_10290.
* Heme => Biliverdin + Fe2+. Heme + 6 Reduced ferredoxin + 3 Oxygen + 6 H+ <=> Biliverdin + Fe2+ + CO + 6 Oxidized ferredoxin + 3 H2O (R11579, EC 1.14.15.20). Catalysed by heme oxygenase (biliverdin-producing, ferredoxin): MALV_12080.
* Heme => Biliverdin-IX-delta + Fe2+. Heme + 3 Reduced acceptor + 3 Oxygen <=> Biliverdin-IX-delta + CO + Fe2+ + 3 Acceptor + 3 H2O (R11816, EC 1.14.99.58). Catalysed by heme oxygenase (biliverdin-IX-beta and delta-forming): MALV_37610.
* Heme => Biliverdin-IX-beta + Fe2+. Heme + 3 Reduced acceptor + 3 Oxygen <=> Biliverdin-IX-beta + CO + Fe2+ + 3 Acceptor + 3 H2O (R11817, EC 1.14.99.58). Catalysed by heme oxygenase (biliverdin-IX-beta and delta-forming): MALV_37610.
* Cob(I)alamin => Cobamide coenzyme. ATP + Cob(I)alamin <=> Triphosphate + Cobamide coenzyme (R01492, EC 2.5.1.17). Catalysed by cob(I)alamin adenosyltransferase: MALV_51120; cob(I)alamin adenosyltransferase: cobO.
* Cobinamide => Adenosyl cobinamide. ATP + Cobinamide <=> Triphosphate + Adenosyl cobinamide (R07268, EC 2.5.1.17). Catalysed by cob(I)alamin adenosyltransferase: MALV_51120; cob(I)alamin adenosyltransferase: cobO.

## Modules complete in this genome
* Cobalamin biosynthesis, cobyrinate a,c-diamide => cobalamin (M00122)
* Siroheme biosynthesis, glutamyl-tRNA => siroheme (M00846)
* Heme biosynthesis, bacteria, glutamyl-tRNA => coproporphyrin III => heme (M00926)
